One subsystem of EMBL GEMs Vibrio ostreicida UCD KL16, a genome-scale metabolic model of Vibrio ostreicida UCD KL16: 3 reactions and 2 genes.
The model file names no subsystems; reactions are grouped by the subsystem or pathway that their identifiers have in BiGG, VMH, KEGG or MetaCyc, so a group may be only a fragment of its pathway.

- ATP + (R)-Glycerate -> 3-Phospho-D-glycerate + ADP + H+ in the cytosol. Glycerate kinase (EC 2.7.1.31), encoded by WP_076587732.1.
- Glyoxylate + H+ + Nicotinamide adenine dinucleotide - reduced -> Glycolate + Nicotinamide adenine dinucleotide in the cytosol. Glycolate dehydrogenase (NAD) (EC 1.1.1.79), encoded by WP_076589932.1.
- Glyoxylate + H+ + Nicotinamide adenine dinucleotide phosphate - reduced -> Glycolate + Nicotinamide adenine dinucleotide phosphate in the cytosol. Glycolate dehydrogenase (NADP) (EC 1.1.1.79), encoded by WP_076589932.1.

Subsystem: Glyoxylate Metabolism